Alternate Carbon Metabolism in Paenibacillus tianmuensis CGMCC 1 8946
Subsystem of EMBL GEMs Paenibacillus tianmuensis CGMCC 1 8946, a genome-scale metabolic model of Paenibacillus tianmuensis CGMCC 1 8946. It holds 81 reactions and 84 genes.
The model file names no subsystems; reactions are grouped by the subsystem or pathway that their identifiers have in BiGG, VMH, KEGG or MetaCyc, so a group may be only a fragment of its pathway.

1. 2-dehydro-D-gluconate reductase (NADH)
   H+ + Nicotinamide adenine dinucleotide - reduced + 2-Dehydro-D-gluconate → D-Gluconate + Nicotinamide adenine dinucleotide  (cytosol)
   Genes: WP_090672889.1

2. 5-dehydro-D-gluconate reductase, EC 1.1.1.69
   5-Dehydro-D-gluconate + H+ + Nicotinamide adenine dinucleotide phosphate - reduced ⇌ D-Gluconate + Nicotinamide adenine dinucleotide phosphate  (cytosol)
   Genes: WP_090666962.1 or WP_090671290.1

3. Gluconokinase, EC 2.7.1.12
   ATP + D-Gluconate → 6-Phospho-D-gluconate + ADP + H+  (cytosol)
   Genes: WP_090669742.1

4. 2-dehydro-D-gluconate reductase (NADPH), EC 1.1.1.215
   H+ + Nicotinamide adenine dinucleotide phosphate - reduced + 2-Dehydro-D-gluconate → D-Gluconate + Nicotinamide adenine dinucleotide phosphate  (cytosol)
   Genes: WP_090672889.1

5. 2hh24dd hydratase
   H2O + 2-Hydroxyhepta-2-4-dienedioate → 2,4-Dihydroxyhept-2-enedioate  (cytosol)
   Genes: WP_090675566.1

6. 2,4-dihydroxyhept-2-ene-1,7-dioic acid aldolase, EC 4.1.2.52
   2,4-Dihydroxyhept-2-enedioate → Pyruvate + Succinic semialdehyde  (cytosol)

7. Methylisocitrate lyase, EC 4.1.3.30
   Methylisocitrate ⇌ Pyruvate + Succinate  (cytosol)
   Genes: WP_090671424.1 or WP_090673397.1

8. Arbutin 6-phosphate glucohydrolase, EC 3.2.1.86
   Arbutin 6-phosphate + H2O → D-Glucose 6-phosphate + Hydroquinone  (cytosol)
   Genes: WP_090667449.1

9. Phosphoglucomutase, EC 5.4.2.5
   D-Glucose 1-phosphate ⇌ D-Glucose 6-phosphate  (cytosol)
   Genes: WP_090667418.1 or WP_090676406.1

10. N-acetylmuramate 6-phosphate hydrolase, EC 4.2.1.126
   N-acetylmuramate 6-phosphate + H2O → N-Acetyl-D-glucosamine 6-phosphate + D-Lactate  (cytosol)
   Genes: WP_090675439.1

11. N-acetylglucosamine-6-phosphate deacetylase, EC 3.5.1.25
   N-Acetyl-D-glucosamine 6-phosphate + H2O → Acetate + D-Glucosamine 6-phosphate  (cytosol)
   Genes: WP_090671296.1 or WP_090675000.1

12. Glucosamine-6-phosphate deaminase, EC 3.5.99.6
   D-Glucosamine 6-phosphate + H2O → D-Fructose 6-phosphate + Ammonium  (cytosol)
   Genes: WP_090667087.1 or WP_090671299.1

13. Mannose-6-phosphate isomerase, EC 5.3.1.8
   D-Mannose 6-phosphate ⇌ D-Fructose 6-phosphate  (cytosol)
   Genes: WP_090675846.1 or WP_090676967.1 or WP_090677179.1

14. N-acetylmannosamine 6-phosphate epimerase, EC 5.1.3.9
   N-Acetyl-D-mannosamine 6-phosphate ⇌ N-Acetyl-D-glucosamine 6-phosphate  (cytosol)

15. Adenosine hydrolase, EC 3.2.2.8
   Adenosine + H2O → Adenine + D-Ribose  (cytosol)
   Genes: WP_090676155.1

16. Ribokinase, EC 2.7.1.15
   ATP + D-Ribose → ADP + H+ + Alpha-D-Ribose 5-phosphate  (cytosol)
   Genes: WP_090674360.1 or WP_090675998.1

17. Phosphopentomutase, EC 5.4.2, 5.4.2.2, 5.4.2.7
   Alpha-D-Ribose 1-phosphate ⇌ Alpha-D-Ribose 5-phosphate  (cytosol)
   Genes: WP_090665668.1

18. Aldehyde dehydrogenase (butanal, NAD)
   Butanal + H2O + Nicotinamide adenine dinucleotide → Butyrate (n-C4:0) + 2 H+ + Nicotinamide adenine dinucleotide - reduced  (cytosol)
   Genes: WP_090674400.1

19. Butyraldehyde:ferredoxin oxidoreductase
   Butanal + H2O + Ferredoxin (oxidized form 4:2) ⇌ Butyrate (n-C4:0) + 3 H+ + Ferredoxin (reduced form 4:2)  (cytosol)

20. 4-methyl-2-oxopentaoate dehydrogenase (ferredoxin)
   4-Methyl-2-oxopentanoate + Coenzyme A + Ferredoxin (oxidized form 4:2) ⇌ CO2 + H+ + Isovaleryl-CoA + Ferredoxin (reduced form 4:2)  (cytosol)

21. Altronate hydrolase, EC 4.2.1.7
   D-Altronate → 2-Dehydro-3-deoxy-D-gluconate + H2O  (cytosol)
   Genes: WP_090671287.1

22. 2-dehydro-3-deoxygluconokinase, EC 2.7.1.45
   2-Dehydro-3-deoxy-D-gluconate + ATP → 2-Dehydro-3-deoxy-D-gluconate 6-phosphate + ADP + H+  (cytosol)
   Genes: WP_090675197.1 or WP_090675244.1

23. N-acetyl-D-mannosamine kinase, EC 2.7.1.60
   N-Acetyl-D-mannosamine + ATP → N-Acetyl-D-mannosamine 6-phosphate + ADP + H+  (cytosol)
   Genes: WP_090674156.1

24. L-fucose isomerase, EC 5.3.1.3
   D Arabinose ⇌ D-Ribulose  (cytosol)
   Genes: WP_090666117.1 or WP_090675229.1

25. 6-phospho-beta-glucosidase
   H2O + 6pgg c → D-Glucose 6-phosphate + D-Glucose  (cytosol)
   Genes: WP_090667449.1

26. Xylose isomerase, EC 5.3.1.5
   D-Glucose ⇌ D-Fructose  (cytosol)
   Genes: WP_090667378.1

27. Hexokinase (D-fructose:ATP), EC 2.7.1.4
   ATP + D-Fructose → ADP + D-Fructose 6-phosphate + H+  (cytosol)
   Genes: WP_090667096.1

28. 3,5-cyclic-nucleotide phosphodiesterase
   H2O + Cyclic diguanosine monophosphate → H+ + 5-Phosphoguanylyl(3->5)guanosine  (cytosol)
   Genes: WP_090666936.1 or WP_090666978.1 or WP_090671352.1 or WP_090673077.1 or WP_090673952.1 or WP_090674894.1 or WP_090675063.1 or WP_090675810.1 or WP_090676024.1 or WP_090676298.1

29. Cytidine hydrolase, EC 3.2.2.8
   Cytidine + H2O → Cytosine + D-Ribose  (cytosol)
   Genes: WP_090676155.1

30. Deoxyribokinase, EC 2.7.1.15
   ATP + Deoxyribose → 2-Deoxy-D-ribose 5-phosphate + ADP + H+  (cytosol)
   Genes: WP_090675998.1

31. Deoxyribose-phosphate aldolase, EC 4.1.2.4
   2-Deoxy-D-ribose 5-phosphate → Acetaldehyde + Glyceraldehyde 3-phosphate  (cytosol)
   Genes: WP_090673450.1 or WP_090675827.1

32. Aldehyde dehydrogenase (acetaldehyde, NAD), EC 1.2.1.5
   Acetaldehyde + H2O + Nicotinamide adenine dinucleotide → Acetate + 2 H+ + Nicotinamide adenine dinucleotide - reduced  (cytosol)
   Genes: WP_090665970.1 or WP_090666266.1 or WP_090674400.1

33. Aldehyde dehydrogenase (acetaldehyde, NADP), EC 1.2.1.5
   Acetaldehyde + H2O + Nicotinamide adenine dinucleotide phosphate → Acetate + 2 H+ + Nicotinamide adenine dinucleotide phosphate - reduced  (cytosol)
   Genes: WP_090665970.1

34. Tagatose-bisphosphate aldolase, EC 4.1.2.40
   D-Tagatose 1,6-biphosphate ⇌ Dihydroxyacetone phosphate + Glyceraldehyde 3-phosphate  (cytosol)

35. Alkaline phosphatase, EC 3.1.3.2
   Dihydroxyacetone phosphate + H2O → Dihydroxyacetone + Phosphate  (cytosol)
   Genes: WP_090671174.1

36. L-fuculose 1-phosphate aldolase, EC 4.1.2.17
   L-Fuculose 1-phosphate ⇌ Dihydroxyacetone phosphate + L-Lactaldehyde  (cytosol)

37. Lactaldehyde dehydrogenase, EC 1.2.1.22
   H2O + L-Lactaldehyde + Nicotinamide adenine dinucleotide → 2 H+ + L-Lactate + Nicotinamide adenine dinucleotide - reduced  (cytosol)
   Genes: WP_090665970.1 or WP_090674400.1

38. Lacaldehyde reductase (S-propane-1,2-diol forming), EC 1.1.1.77
   H+ + L-Lactaldehyde + Nicotinamide adenine dinucleotide - reduced ⇌ (S)-Propane-1,2-diol + Nicotinamide adenine dinucleotide  (cytosol)
   Genes: WP_090673555.1

39. Propanediol dehydratase, EC 4.2.1.28
   (S)-Propane-1,2-diol → H2O + Propanal  (cytosol)

40. Aldehyde dehydrogenase (propanal, NADP)
   H2O + Nicotinamide adenine dinucleotide phosphate + Propanal → 2 H+ + Nicotinamide adenine dinucleotide phosphate - reduced + Propionate (n-C3:0)  (cytosol)
   Genes: WP_090665970.1

41. Propionate kinase, EC 2.7.2.15
   ADP + Propanoyl phosphate ⇌ ATP + Propionate (n-C3:0)  (cytosol)
   Genes: WP_090667608.1

42. Phosphopentomutase 2 (deoxyribose), EC 5.4.2.7
   2-Deoxy-D-ribose 1-phosphate ⇌ 2-Deoxy-D-ribose 5-phosphate  (cytosol)
   Genes: WP_090665668.1

43. L-fucose isomerase, EC 5.3.1.3
   L-Fucose ⇌ L-fuculose  (cytosol)
   Genes: WP_090675229.1

44. L-fuculokinase, EC 2.7.1.51
   ATP + L-fuculose → ADP + L-Fuculose 1-phosphate + H+  (cytosol)

45. A-galactosidase (melibiose), EC 3.2.1.22
   H2O + Melibiose → D-Galactose + D-Glucose  (cytosol)
   Genes: WP_090666007.1

46. Galactokinase, EC 2.7.1.6
   ATP + D-Galactose ⇌ ADP + Alpha-D-Galactose 1-phosphate + H+  (cytosol)
   Genes: WP_090672320.1 or WP_090673143.1

47. Galactitol-1-phosphate dehydrogenase, EC 1.1.1.251, 1.1.1.
   Galactitol 1-phosphate + Nicotinamide adenine dinucleotide ⇌ H+ + Nicotinamide adenine dinucleotide - reduced + D-Tagatose 6-phosphate  (cytosol)

48. Phosphofructokinase, EC 2.7.1.56
   ATP + D-Tagatose 6-phosphate → ADP + H+ + D-Tagatose 1,6-biphosphate  (cytosol)
   Genes: WP_090667083.1 or WP_090672570.1

49. Glycerol kinase, EC 2.7.1.30
   ATP + Glycerol → ADP + Glycerol 3-phosphate + H+  (cytosol)
   Genes: WP_090676686.1

50. Glucuronate isomerase (D-galacturonate), EC 5.3.1.12
   D-Galacturonate ⇌ D-Tagaturonate  (cytosol)

51. Tagaturonate reductase, EC 1.1.1.58
   D-Altronate + Nicotinamide adenine dinucleotide ⇌ H+ + Nicotinamide adenine dinucleotide - reduced + D-Tagaturonate  (cytosol)

52. Hydroxypyruvate isomerase, EC 5.3.1.22
   Hydroxypyruvate ⇌ 2-Hydroxy-3-oxopropanoate  (cytosol)
   Genes: WP_090666952.1

53. Tartronate semialdehyde reductase, EC 1.1.1.60
   2-Hydroxy-3-oxopropanoate + H+ + Nicotinamide adenine dinucleotide - reduced ⇌ (R)-Glycerate + Nicotinamide adenine dinucleotide  (cytosol)
   Genes: WP_090674827.1

54. Hydroxypyruvate reductase (NADH), EC 1.1.1.81
   H+ + Hydroxypyruvate + Nicotinamide adenine dinucleotide - reduced → (R)-Glycerate + Nicotinamide adenine dinucleotide  (cytosol)
   Genes: WP_090665750.1 or WP_090672889.1 or WP_090673490.1 or WP_090676307.1

55. Hydroxypyruvate reductase (NADPH), EC 1.1.1.81
   H+ + Hydroxypyruvate + Nicotinamide adenine dinucleotide phosphate - reduced → (R)-Glycerate + Nicotinamide adenine dinucleotide phosphate  (cytosol)
   Genes: WP_090672889.1 or WP_090673490.1

56. Ketoinositol reductase
   Myo-Inositol + Nicotinamide adenine dinucleotide phosphate ⇌ H+ + Nicotinamide adenine dinucleotide phosphate - reduced + 2-Inosose  (cytosol)
   Genes: WP_090670750.1 or WP_090671876.1

57. B-galactosidase, EC 3.2.1.23
   H2O + Lactose → D-Galactose + D-Glucose  (cytosol)
   Genes: WP_090665560.1 or WP_090676619.1

58. B-galactosidase, EC 3.2.1.23
   H2O + Lactose → D-Galactose + D-Glucose  (periplasm)
   Genes: WP_090676619.1

59. Maltodextrin glucosidase (maltoheptaose), EC 3.2.1.20
   H2O + Maltoheptaose → D-Glucose + Maltohexaose  (cytosol)
   Genes: WP_090666007.1

60. Maltodextrin glucosidase (maltohexaose), EC 3.2.1.20
   H2O + Maltohexaose → D-Glucose + Maltopentaose  (cytosol)
   Genes: WP_090666007.1

61. Maltodextrin glucosidase (maltopentaose), EC 3.2.1.74
   H2O + Maltopentaose → D-Glucose + Maltotetraose  (cytosol)
   Genes: WP_090666007.1

62. Maltodextrin glucosidase (maltotetraose)
   H2O + Maltotetraose → D-Glucose + Maltotriose  (cytosol)
   Genes: WP_090666007.1

63. Maltodextrin glucosidase (maltotriose), EC 3.2.1.20
   H2O + Maltotriose → D-Glucose + Maltose  (cytosol)
   Genes: WP_090666007.1

64. 2-Oxobutanoate formate lyase, EC 2.3.1.54
   2-Oxobutanoate + Coenzyme A → Formate + Propanoyl-CoA  (cytosol)
   Genes: WP_090676295.1 and WP_090676297.1

65. 2-methylcitrate synthase, EC 2.3.3.5
   H2O + Oxaloacetate + Propanoyl-CoA → 2-Methylcitrate + Coenzyme A + H+  (cytosol)
   Genes: WP_090671421.1

66. 2-methylcitrate dehydratase, EC 4.2.1.79
   2-Methylcitrate → Cis-2-Methylaconitate + H2O  (cytosol)
   Genes: WP_090671568.1

67. 2-methylisocitrate dehydratase, EC 4.2.1.99
   Cis-2-Methylaconitate + H2O ⇌ Methylisocitrate  (cytosol)
   Genes: WP_090673061.1

68. Phosphate acetyltransferase, EC 2.3.1.8
   Phosphate + Propanoyl-CoA → Coenzyme A + Propanoyl phosphate  (cytosol)

69. 2-oxopent-4-enoate hydratase, EC 4.2.1.80
   H2O + 2-Oxopent-4-enoate → 4-Hydroxy-2-oxopentanoate  (cytosol)

70. 4-hydroxy-2-oxopentanoate aldolase, EC 4.1.3.39
   4-Hydroxy-2-oxopentanoate → Acetaldehyde + Pyruvate  (cytosol)
   Genes: WP_090672979.1

71. Phosphoglycolate phosphatase, EC 3.1.3.18
   2-Phosphoglycolate + H2O → Glycolate + Phosphate  (cytosol)
   Genes: WP_090667418.1 or WP_090674154.1 or WP_090674856.1 or WP_090676237.1

72. Phosphomannomutase, EC 5.4.2.8
   D-Mannose 1-phosphate ⇌ D-Mannose 6-phosphate  (cytosol)
   Genes: WP_090672314.1 or WP_090677179.1

73. Mannose 6-phosphate phosphatase
   H2O + D-Mannose 6-phosphate → D-Mannose + Phosphate  (cytosol)
   Genes: WP_090675185.1

74. Hexokinase (D-mannose:ATP), EC 2.7.1.7
   ATP + D-Mannose → ADP + H+ + D-Mannose 6-phosphate  (cytosol)

75. Alpha,alpha-trehalase, EC 3.2.1.28
   H2O + Trehalose → 2 D-Glucose  (cytosol)

76. UDP-N-acetyl-D-glucosamine pyrophosphohydrolase (periplasm), EC 3.6.1.45
   H2O + UDP-N-acetyl-D-glucosamine → N-Acetyl-D-glucosamine 1-phosphate + 2 H+ + UMP  (periplasm)
   Genes: WP_090677292.1

77. N-acetyl-D-glucosamine 1-phosphatase (periplasm), EC 3.1.3.10
   N-Acetyl-D-glucosamine 1-phosphate + H2O → N-Acetyl-D-glucosamine + Phosphate  (periplasm)

78. UDPglucose 4-epimerase, EC 5.1.3.2
   UDPglucose ⇌ UDPgalactose  (cytosol)
   Genes: WP_090673145.1 or WP_090674060.1 or WP_090674632.1 or WP_090674637.1 or WP_090675581.1 or WP_090676634.1

79. Uridine hydrolase, EC 3.2.2.3
   H2O + Uridine → D-Ribose + Uracil  (cytosol)
   Genes: WP_090676155.1

80. Xylose isomerase, EC 5.3.1.5
   D-Xylose ⇌ D-Xylulose  (cytosol)
   Genes: WP_090667378.1

81. Xylulokinase, EC 2.7.1.17
   ATP + D-Xylulose → ADP + H+ + D-Xylulose 5-phosphate  (cytosol)
   Genes: WP_090666946.1 or WP_090668803.1 or WP_090675230.1